Lipoprotein biosynthesis (signal peptide cleavage) in Paenibacillus oralis

Class: Protein modification. Proteins placed by automatic annotation (unreviewed entries).

Other members. Genes: lspA (EHV15_29680, A0A3P3U8E3)
